# Carbon fixation in photosynthetic organisms - Streptococcus ratti
KEGG pathway srat00710
Organism: Streptococcus ratti (Prokaryotes > Bacteria > Bacilli > Streptococcus)
Genes are placed on KEGG's reference pathway by orthology. The organism may not use every step.
Class: Metabolism > Energy metabolism

Reductive pentose phosphate cycle (Calvin cycle) (module M00165, partly present)
Step 1: CO2 + D-Ribulose 1,5-bisphosphate => 3-Phospho-D-glycerate. Reaction R00024. No gene is listed for this step.
Step 2: 3-Phospho-D-glycerate => 3-Phospho-D-glyceroyl phosphate. ATP + 3-Phospho-D-glycerate <=> ADP + 3-Phospho-D-glyceroyl phosphate (R01512, EC 2.7.2.3). Catalysed by phosphoglycerate kinase: FY406_01300.
Step 3: 3-Phospho-D-glyceroyl phosphate => D-Glyceraldehyde 3-phosphate. D-Glyceraldehyde 3-phosphate + Orthophosphate + NAD+ <=> 3-Phospho-D-glyceroyl phosphate + NADH + H+ (R01061, EC 1.2.1.12). Catalysed by glyceraldehyde 3-phosphate dehydrogenase (phosphorylating): gap (FY406_01315).
Step 4: D-Glyceraldehyde 3-phosphate <=> Glycerone phosphate (R01015, EC 5.3.1.1). Catalysed by triosephosphate isomerase (TIM): FY406_06910.
Step 5: D-Glyceraldehyde 3-phosphate + Glycerone phosphate => D-Fructose 1,6-bisphosphate. D-Fructose 1,6-bisphosphate <=> Glycerone phosphate + D-Glyceraldehyde 3-phosphate (R01068, EC 4.1.2.13). Catalysed by fructose-bisphosphate aldolase, class II: FY406_03820, FY406_05140, FY406_07380.
Step 6: D-Fructose 1,6-bisphosphate => D-Fructose 6-phosphate. D-Fructose 1,6-bisphosphate + H2O <=> D-Fructose 6-phosphate + Orthophosphate (R00762, EC 3.1.3.11). Catalysed by fructose-1,6-bisphosphatase III: FY406_07000.
Step 7: D-Fructose 6-phosphate + D-Glyceraldehyde 3-phosphate <=> D-Erythrose 4-phosphate + D-Xylulose 5-phosphate (R01067, EC 2.2.1.1). Catalysed by transketolase: tkt (FY406_01770).
Step 8: D-Erythrose 4-phosphate + Glycerone phosphate => Sedoheptulose 1,7-bisphosphate. Sedoheptulose 1,7-bisphosphate <=> Glycerone phosphate + D-Erythrose 4-phosphate (R01829, EC 4.1.2.13). Catalysed by fructose-bisphosphate aldolase, class II: FY406_03820, FY406_05140, FY406_07380.
Step 9: From the product of step 7: D-Erythrose 4-phosphate + D-Fructose 6-phosphate => Sedoheptulose 7-phosphate + D-Glyceraldehyde 3-phosphate. Reaction R08575. No gene is listed for this step.
Step 10: From the product of step 8: Sedoheptulose 1,7-bisphosphate => Sedoheptulose 7-phosphate. Reaction R01845. No gene is listed for this step.
Step 11: Sedoheptulose 7-phosphate + D-Glyceraldehyde 3-phosphate <=> D-Ribose 5-phosphate + D-Xylulose 5-phosphate (R01641, EC 2.2.1.1). Catalysed by transketolase: tkt.
Step 12: D-Ribose 5-phosphate <=> D-Ribulose 5-phosphate (R01056, EC 5.3.1.6). Catalysed by ribose 5-phosphate isomerase A: rpiA (FY406_09665); ribose 5-phosphate isomerase B: rpiB (FY406_01140).
Step 13: From the product of step 11: D-Xylulose 5-phosphate => D-Ribulose 5-phosphate. D-Ribulose 5-phosphate <=> D-Xylulose 5-phosphate (R01529, EC 5.1.3.1). Catalysed by ribulose-phosphate 3-epimerase: FY406_01145, FY406_01365.
Step 14: D-Ribulose 5-phosphate => D-Ribulose 1,5-bisphosphate. Reaction R01523. No gene is listed for this step.

C4-dicarboxylic acid cycle, phosphoenolpyruvate carboxykinase type (module M00170, partly present)
Step 1: Phosphoenolpyruvate => Oxaloacetate. Orthophosphate + Oxaloacetate <=> H2O + Phosphoenolpyruvate + CO2 (R00345, EC 4.1.1.31). Catalysed by phosphoenolpyruvate carboxylase: FY406_06895.
Step 2: Oxaloacetate <=> L-Aspartate. Reaction R00355. No gene is listed for this step.
Step 3: L-Aspartate <=> Oxaloacetate. Reaction R00355. No gene is listed for this step.
Step 4: Oxaloacetate => Phosphoenolpyruvate. ATP + Oxaloacetate <=> ADP + Phosphoenolpyruvate + CO2 (R00341, EC 4.1.1.49). Catalysed by phosphoenolpyruvate carboxykinase (ATP): FY406_00405.

Further reactions
  Pyruvate => Phosphoenolpyruvate. ATP + Pyruvate + Orthophosphate <=> AMP + Phosphoenolpyruvate + Diphosphate (R00206, EC 2.7.9.1). Catalysed by pyruvate, orthophosphate dikinase: FY406_05160.
